PpGpp biosynthesis in Alteribacillus bidgolensis

Class: Purine metabolism. Proteins placed by automatic annotation (unreviewed entries).

Sub-pathway: ppGpp from GTP
Step 1 of 2: GTP diphosphokinase (EC 2.7.6.5). Genes: SAMN05216352_111143 (A0A1G8N9Y4)
  GTP + ATP = guanosine 3'-diphosphate 5'-triphosphate + AMP [RHEA:22088]

Not placed at a step:
Other members. Genes: SAMN05216352_10675 (A0A1G8J714)
